DNA replication in Fusarium sporotrichioides

Class: Genetic information processing. Proteins placed by automatic annotation (unreviewed entries).

Member: ribonucleoside-diphosphate reductase (EC 1.17.4.1). Genes: FSPOR_4366 (A0A395SBW8)
  a 2'-deoxyribonucleoside 5'-diphosphate + [thioredoxin]-disulfide + H2O = a ribonucleoside 5'-diphosphate + [thioredoxin]-dithiol [RHEA:23252]
